Protein modification > phosphorylation > TKL protein kinase superfamily > receptor-like protein kinase (RLCK-V)
Punica granatum, MapMan bin assignment (PLAZA 5.0)

Identifier: 18.4.1.35
Parent bin: Protein modification > phosphorylation > TKL protein kinase superfamily

Genes assigned to this bin (10):
- PGR004G0196
- PGR102G1087
- PGR083G2141
- PGR031G1401
- PGR042G2938
- PGR031G2506
- PGR042G3647
- PGR031G3589
- PGR142G2413
- PGR042G3179
